Organism: Moraxella cuniculi DSM 21768. Proteins placed by automatic annotation (unreviewed entries).

Sub-pathway: L-homoserine from L-aspartate
Step 1 of 3: aspartate kinase (EC 2.7.2.4). Genes: SAMN02745664_101239 (A0A1N7DG10)
  L-aspartate + ATP = 4-phospho-L-aspartate + ADP [RHEA:23776]
Step 2 of 3: aspartate-semialdehyde dehydrogenase (EC 1.2.1.11). Genes: asd (SAMN02745664_10588, A0A1N7EJK8)
  L-aspartate 4-semialdehyde + phosphate + NADP(+) = 4-phospho-L-aspartate + NADPH + H(+) [RHEA:24284]
Step 3 of 3: homoserine dehydrogenase (EC 1.1.1.3). Genes: SAMN02745664_11832 (A0A1N7FWZ7)
  L-homoserine + NAD(+) = L-aspartate 4-semialdehyde + NADH + H(+) [RHEA:15757]

Sub-pathway: O-succinyl-L-homoserine from L-homoserine
Step 1 of 1: homoserine O-succinyltransferase (EC 2.3.1.46). Genes: metXS (SAMN02745664_1069, A0A1N7ELZ5)
  L-homoserine + succinyl-CoA = O-succinyl-L-homoserine + CoA [RHEA:22008]

Sub-pathway: L-homocysteine from O-succinyl-L-homoserine
Step 1 of 1. Genes: metZ (SAMN02745664_11347, A0A1N7FJ76)
  O-succinyl-L-homoserine + hydrogen sulfide = L-homocysteine + succinate [RHEA:27826]

Sub-pathway: L-methionine from L-homocysteine (MetH route)
Step 1 of 1: methionine synthase (EC 2.1.1.13). Genes: SAMN02745664_10599 (A0A1N7EK73)
  (6S)-5-methyl-5,6,7,8-tetrahydrofolate + L-homocysteine = (6S)-5,6,7,8-tetrahydrofolate + L-methionine [RHEA:11172]

Not placed at a step:
Other members. Genes: SAMN02745664_12224 (A0A1N7G397)

Pathway: L-methionine biosynthesis via de novo pathway (amino-acid biosynthesis) in Moraxella cuniculi DSM 21768.
